Folate Metabolism in Flavobacterium columnare ATCC 49512
Subsystem of EMBL GEMs Flavobacterium columnare ATCC 49512, a genome-scale metabolic model of Flavobacterium columnare ATCC 49512. It holds 12 reactions and 8 genes.
The model file names no subsystems; reactions are grouped by the subsystem or pathway that their identifiers have in BiGG, VMH, KEGG or MetaCyc, so a group may be only a fragment of its pathway.

- 7,8-Dihydrofolate + NADP+ <=> NADPH + Folate in the cytosol. Dihydrofolate reductase, encoded by HUE53_RS05180 [WP_014164929_1].
- ATP + Formate + 5,6,7,8-Tetrahydrofolate => 10-Formyltetrahydrofolate + ADP + Phosphate in the cytosol. Formate-tetrahydrofolate ligase (EC 6.3.4.3), encoded by HUE53_RS00570 [WP_014165301_1].
- H2O + 5,10-Methenyltetrahydrofolate <=> 10-Formyltetrahydrofolate + H+ in the cytosol. Methenyltetrahydrofolate cyclohydrolase (EC 3.5.4.9), encoded by HUE53_RS00570 [WP_014165301_1].
- Glycolaldehyde + H2O + NAD+ => Glycolate + 2 H+ + NADH in the cytosol. Glycolaldehyde dehydrogenase (EC 1.2.1.21), encoded by WP_014164410.1.
- ATP + 2 Amino 4 hydroxy 6 hydroxymethyl 7 8 dihydropteridine => AMP + H+ + 2 Amino 4 hydroxy 6 hydroxymethyl 7 8 dihydropteridine diphosphate in the cytosol. 2-amino-4-hydroxy-6-hydroxymethyldihydropteridine diphosphokinase, no gene assigned.
- 4-Aminobenzoate + 2 Amino 4 hydroxy 6 hydroxymethyl 7 8 dihydropteridine diphosphate => Dihydropteroate + Diphosphate in the cytosol. Dihydropteroate synthase (EC 2.5.1.15), encoded by WP_014165597.1.
- 5,10-Methylenetetrahydrofolate + NADP+ <=> 5,10-Methenyltetrahydrofolate + NADPH in the cytosol. Methylenetetrahydrofolate dehydrogenase (NADP) (EC 1.5.1.5), encoded by HUE53_RS00570 [WP_014165301_1].
- H2O + 5,10-Methenyltetrahydrofolate => 5-Formyltetrahydrofolate + H+ in the cytosol. Tetrahydrofolate aminomethyltransferase (EC 2.1.2.10), encoded by glyA [WP_014165245_1].
- 5-Formyltetrahydrofolate + ATP => ADP + 5,10-Methenyltetrahydrofolate + Phosphate in the cytosol. 5 formethyltetrahydrofolate cyclo ligase (EC 6.3.3.2), encoded by HUE53_RS07090 [WP_014165901_1].
- 5,10-Methylenetetrahydrofolate + NAD+ => 5,10-Methenyltetrahydrofolate + NADH in the cytosol. Methylenetetrahydrofolate dehydrogenase  NAD (EC 1.5.1.15), encoded by WP_014166243.1.
- 2 H+ + 5,10-Methylenetetrahydrofolate + NADH => 5-Methyltetrahydrofolate + NAD+ in the cytosol. 5,10-methylenetetrahydrofolate reductase (NADH) (EC 1.5.1.20), encoded by metF [WP_014164912_1].
- H+ + 5,10-Methylenetetrahydrofolate + NADH => 5-Methyltetrahydrofolate + NAD+ in the cytosol. 5,10-methylenetetrahydrofolate reductase (NADH) (EC 1.5.1.20), encoded by metF [WP_014164912_1].

Genes: HUE53_RS05180, WP_014165597.1, HUE53_RS07090, HUE53_RS00570, WP_014164410.1, WP_014166243.1, metF, glyA